# Protein biosynthesis > translation initiation > Pre-Initiation Complex (PIC) module > eIF2 Met-tRNA binding factor activity

Organism: Vaccinium macrocarpon
Source: MapMan bin assignment (PLAZA 5.0)

Protein biosynthesis > translation initiation > Pre-Initiation Complex (PIC) module > eIF2 Met-tRNA binding factor activity > eIF2 Met-tRNA binding factor complex (12):
- vmacro02869
- vmacro10006
- vmacro10010
- vmacro10012
- vmacro10015
- vmacro13301
- vmacro13864
- vmacro14644
- vmacro15224
- vmacro15940
- vmacro15941
- vmacro20382

Protein biosynthesis > translation initiation > Pre-Initiation Complex (PIC) module > eIF2 Met-tRNA binding factor activity > eIF2-GTP hydrolysis activating factor (eIF5) (2):
- vmacro16852
- vmacro18061

Protein biosynthesis > translation initiation > Pre-Initiation Complex (PIC) module > eIF2 Met-tRNA binding factor activity > eIF2-GDP recycling complex (eIF2B) (7):
- vmacro04223
- vmacro06192
- vmacro15082
- vmacro15463
- vmacro16457
- vmacro18104
- vmacro22865

Protein biosynthesis > translation initiation > Pre-Initiation Complex (PIC) module > eIF2 Met-tRNA binding factor activity > eIF2-regulatory factor (eIF5C) (1):
- vmacro10403

Protein biosynthesis > translation initiation > Pre-Initiation Complex (PIC) module > eIF2 Met-tRNA binding factor activity > eIF2-alpha kinase co-activator (ILITHYIA/GCN1) (1):
vmacro19974

Identifier: 17.4.1.2
Parent bin: Protein biosynthesis > translation initiation > Pre-Initiation Complex (PIC) module
Child terms with annotated genes: Protein biosynthesis > translation initiation > Pre-Initiation Complex (PIC) module > eIF2 Met-tRNA binding factor activity > eIF2 Met-tRNA binding factor complex (12); Protein biosynthesis > translation initiation > Pre-Initiation Complex (PIC) module > eIF2 Met-tRNA binding factor activity > eIF2-GTP hydrolysis activating factor (eIF5) (2); Protein biosynthesis > translation initiation > Pre-Initiation Complex (PIC) module > eIF2 Met-tRNA binding factor activity > eIF2-GDP recycling complex (eIF2B) (7); Protein biosynthesis > translation initiation > Pre-Initiation Complex (PIC) module > eIF2 Met-tRNA binding factor activity > eIF2-regulatory factor (eIF5C) (1); Protein biosynthesis > translation initiation > Pre-Initiation Complex (PIC) module > eIF2 Met-tRNA binding factor activity > eIF2-alpha kinase co-activator (ILITHYIA/GCN1) (1)
